Organism: Caulifigura coniformis. Proteins placed by automatic annotation (unreviewed entries).

Other members. Genes: arnA_2 (Pan44_30860, A0A517SFY2), Pan44_49710 (A0A517SLA0)

Pathway: UDP-alpha-D-xylose biosynthesis (nucleotide-sugar biosynthesis) in Caulifigura coniformis.
